# Protein biosynthesis > translation initiation > mRNA loading > eIF4F mRNA unwinding complex > component eIF4E

Organism: Selaginella moellendorffii
Source: MapMan bin assignment (PLAZA 5.0)

Genes assigned to this bin (1):
- SMO228G0042

Identifier: 17.4.2.3.1
Parent bin: Protein biosynthesis > translation initiation > mRNA loading > eIF4F mRNA unwinding complex
